Pentose and glucuronate interconversions - Flagellimonas aurea
KEGG pathway faw00040
Organism: Flagellimonas aurea (Prokaryotes > Bacteria > Bacteroidota > Flagellimonas)
Derived from the reference map by orthology, which does not show that the pathway is active here.
Only part of this genome's gene assignments is listed here.
Class: Metabolism > Carbohydrate metabolism

[Reactions]
- D-Glucuronate <=> D-Fructuronate (R01482, EC 5.3.1.12). Catalysed by glucuronate isomerase: uxaC (ABWH94_07105), uxaC (ABWH94_18470).
- D-Galacturonate <=> D-Tagaturonate (R01983, EC 5.3.1.12). Catalysed by glucuronate isomerase: uxaC.
- D-Xylose <=> D-Xylulose (R01432, EC 5.3.1.5). Catalysed by xylose isomerase: xylA (ABWH94_10425).
- D-Ribulose 5-phosphate <=> D-Xylulose 5-phosphate (R01529, EC 5.1.3.1). Catalysed by ribulose-phosphate 3-epimerase: rpe (ABWH94_19570).
- L-Arabinose <=> L-Ribulose (R01761, EC 5.3.1.4). Catalysed by L-arabinose isomerase: araA (ABWH94_07985).
